L-homocysteine biosynthesis in Herbihabitans rhizosphaerae

Class: Amino-acid biosynthesis. Proteins placed by automatic annotation (unreviewed entries).

Sub-pathway: L-homocysteine from S-adenosyl-L-homocysteine
Step 1 of 1: adenosylhomocysteinase (EC 3.13.2.1). Genes: ahcY (EV193_11084, A0A4Q7KHC3), ahcY (EV193_106386, A0A4Q7KKJ5)
  S-adenosyl-L-homocysteine + H2O = L-homocysteine + adenosine [RHEA:21708]
